A KEGG organism pathway
Organism: Termitidicoccus mucosus (Prokaryotes > Bacteria > Verrucomicrobiota > Termitidicoccus)
Derived from the reference map by orthology, which does not show that the pathway is active here.

Reaction sequence 1
1) GDP-mannose => GDP-4-dehydro-6-deoxy-D-mannose. GDP-mannose <=> GDP-4-dehydro-6-deoxy-D-mannose + H2O (R00888, EC 4.2.1.47). Catalysed by GDPmannose 4,6-dehydratase: gmd (OH491_02575).
2) GDP-4-dehydro-6-deoxy-D-mannose => GDP-L-fucose. GDP-L-fucose + NADP+ <=> GDP-4-dehydro-6-deoxy-D-mannose + NADPH + H+ (R05692, EC 1.1.1.271). Catalysed by GDP-L-fucose synthase: OH491_02580.

Reaction sequence 2 (genes listed for only part of it)
1) D-Fructose 6-phosphate <=> D-Mannose 6-phosphate. D-Mannose 6-phosphate <=> D-Fructose 6-phosphate (R00772, EC 5.3.1.8). Catalysed by mannose-6-phosphate isomerase: OH491_04485, OH491_09845, OH491_18775.
2) D-Mannose 6-phosphate <=> D-Mannose 1-phosphate. Reaction R01818. No gene is listed for this step.
3) D-Mannose 1-phosphate => GDP-mannose. GTP + D-Mannose 1-phosphate <=> Diphosphate + GDP-mannose (R00885, EC 2.7.7.13). Catalysed by mannose-1-phosphate guanylyltransferase: OH491_02650.

Further reactions
  D-Fructose => D-Fructose 6-phosphate. ATP + D-Fructose <=> ADP + D-Fructose 6-phosphate (R00760, EC 2.7.1.4). Catalysed by fructokinase: OH491_05620.
  D-Fructose 6-phosphate => D-Fructose 1,6-bisphosphate. ATP + D-Fructose 6-phosphate <=> ADP + D-Fructose 1,6-bisphosphate (R00756, EC 2.7.1.11). Catalysed by ATP-dependent phosphofructokinase / diphosphate-dependent phosphofructokinase: OH491_14090.
  D-Fructose 6-phosphate <=> D-Fructose 1,6-bisphosphate. Diphosphate + D-Fructose 6-phosphate <=> Orthophosphate + D-Fructose 1,6-bisphosphate (R00764, EC 2.7.1.90). Catalysed by diphosphate-dependent phosphofructokinase: OH491_11490; ATP-dependent phosphofructokinase / diphosphate-dependent phosphofructokinase: OH491_14090.
  D-Fructose 1,6-bisphosphate <=> D-Glyceraldehyde 3-phosphate. D-Fructose 1,6-bisphosphate <=> Glycerone phosphate + D-Glyceraldehyde 3-phosphate (R01068, EC 4.1.2.13). Catalysed by fructose-bisphosphate aldolase, class II: OH491_22015.
  D-Glyceraldehyde 3-phosphate <=> Glycerone phosphate (R01015, EC 5.3.1.1). Catalysed by triosephosphate isomerase (TIM): tpiA (OH491_09150).
  D-Fructose => D-Fructose 1-phosphate. ATP + D-Fructose <=> ADP + D-Fructose 1-phosphate (R00866, EC 2.7.1.3). Catalysed by ketohexokinase: OH491_26425.
  D-Fructose 1-phosphate <=> Glycerone phosphate + D-Glyceraldehyde (R02568, EC 4.1.2.13). Catalysed by fructose-bisphosphate aldolase, class II: OH491_22015.
  D-Fructose 1-phosphate => D-Fructose 1,6-bisphosphate. ATP + D-Fructose 1-phosphate <=> ADP + D-Fructose 1,6-bisphosphate (R13203, EC 2.7.1.56). Catalysed by 1-phosphofructokinase: OH491_12745.
  D-Fructose => D-Fructose 1-phosphate. Protein N(pi)-phospho-L-histidine + D-Fructose <=> Protein histidine + D-Fructose 1-phosphate (R03232, EC 2.7.1.202). Catalysed by fructose PTS system EIIA component: OH491_15575.
  L-Rhamnose <=> L-Rhamnulose (R02437, EC 5.3.1.14). Catalysed by L-rhamnose isomerase: OH491_19965.
  L-Rhamnulose => L-Rhamnulose 1-phosphate. ATP + L-Rhamnulose <=> ADP + L-Rhamnulose 1-phosphate (R03014, EC 2.7.1.5). Catalysed by rhamnulokinase: OH491_20510.
  2-Dehydro-3-deoxy-L-rhamnonate => (S)-Lactaldehyde. 2-Dehydro-3-deoxy-L-rhamnonate <=> (S)-Lactaldehyde + Pyruvate (R02261, EC 4.1.2.53). Catalysed by 2-dehydro-3-deoxy-L-rhamnonate aldolase: OH491_03655.
  alpha-D-Glucose <=> D-Fructose (R00878, EC 5.3.1.5). Catalysed by xylose isomerase: xylA (OH491_00395), xylA (OH491_19565), xylA (OH491_20735).
  Sorbitol 6-phosphate <=> D-Fructose 6-phosphate. Sorbitol 6-phosphate + NAD+ <=> D-Fructose 6-phosphate + NADH + H+ (R07133, EC 1.1.1.140). Catalysed by sorbitol-6-phosphate 2-dehydrogenase: OH491_06095.
  L-Fuculose 1-phosphate => (S)-Lactaldehyde + Glycerone phosphate. L-Fuculose 1-phosphate <=> Glycerone phosphate + (S)-Lactaldehyde (R02262, EC 4.1.2.17). Catalysed by L-fuculose-phosphate aldolase: OH491_21320.
  D-Allose 6-phosphate <=> D-Allulose 6-phosphate (R09030, EC 5.3.1.6). Catalysed by ribose 5-phosphate isomerase B: rpiB (OH491_09130), OH491_17945.
  alpha-L-Fucopyranose <=> beta-L-Fucopyranose (R10764, EC 5.1.3.29). Catalysed by L-fucose mutarotase: fucU (OH491_14220).

This pathway is Fructose and mannose metabolism - Termitidicoccus mucosus.
KEGG pathway tmv00051
Class: Metabolism > Carbohydrate metabolism

Modules complete in this genome
  GDP-L-Fuc biosynthesis, GDP-Man => GDP-L-Fuc (M01016)
